Cell Envelope Biosynthesis in Cellulomonas gilvus ATCC 13127
Subsystem of EMBL GEMs Cellulomonas gilvus ATCC 13127, a genome-scale metabolic model of Cellulomonas gilvus ATCC 13127. It holds 96 reactions and 30 genes.
The model file names no subsystems; reactions are grouped by the subsystem or pathway that their identifiers have in BiGG, VMH, KEGG or MetaCyc, so a group may be only a fragment of its pathway.

1. 3-oxoacyl-[acyl-carrier-protein] reductase (n-C4:0), EC 1.1.1.100
   Acetoacetyl-ACP + H+ + NADPH <=> (3R)-3-Hydroxyacyl-[acyl-carrier protein] + NADP+  (cytosol)
   Genes: WP_013882813.1 or WP_013883058.1 or WP_013884747.1 or WP_013884780.1

2. 3-hydroxyacyl-[acyl-carrier-protein] dehydratase (n-C4:0), EC 4.2.1.58
   (3R)-3-Hydroxyacyl-[acyl-carrier protein] => But-2-enoyl-[acyl-carrier protein] + H2O  (cytosol)

3. Enoyl-[acyl-carrier-protein] reductase (NADPH) (n-C4:0), EC 2.3.1.86
   But-2-enoyl-[acyl-carrier protein] + H+ + NADPH => Butyryl-ACP (n-C4:0ACP) + NADP+  (cytosol)

4. 3-oxoacyl-[acyl-carrier-protein] synthase (n-C6:0), EC 2.3.1.86
   Butyryl-ACP (n-C4:0ACP) + H+ + Malonyl-[acyl-carrier protein] => 3-Oxohexanoyl-[acyl-carrier protein] + Acyl carrier protein + CO2  (cytosol)
   Genes: WP_013883392.1

5. 3-oxoacyl-[acyl-carrier-protein] reductase (n-C6:0), EC 2.3.1.86
   3-Oxohexanoyl-[acyl-carrier protein] + H+ + NADPH <=> (R)-3-Hydroxyhexanoyl-[acyl-carrier protein] + NADP+  (cytosol)
   Genes: WP_013882813.1 or WP_013883058.1 or WP_013884747.1 or WP_013884780.1

6. 3-hydroxyacyl-[acyl-carrier-protein] dehydratase (n-C6:0), EC 4.2.1.59
   (R)-3-Hydroxyhexanoyl-[acyl-carrier protein] => H2O + Trans-Hex-2-enoyl-[acyl-carrier protein]  (cytosol)

7. Enoyl-[acyl-carrier-protein] reductase (NADH) (n-C6:0), EC 2.3.1.-
   H+ + NADH + Trans-Hex-2-enoyl-[acyl-carrier protein] => Hexanoyl-ACP (n-C6:0ACP) + NAD+  (cytosol)

8. 3-oxoacyl-[acyl-carrier-protein] synthase (n-C8:0), EC 2.3.1.86
   H+ + Hexanoyl-ACP (n-C6:0ACP) + Malonyl-[acyl-carrier protein] => 3-Oxooctanoyl-[acyl-carrier protein] + Acyl carrier protein + CO2  (cytosol)
   Genes: WP_013883392.1

9. 3-oxoacyl-[acyl-carrier-protein] reductase (n-C8:0), EC 2.3.1.86
   3-Oxooctanoyl-[acyl-carrier protein] + H+ + NADPH <=> (R)-3-Hydroxyoctanoyl-[acyl-carrier protein] + NADP+  (cytosol)
   Genes: WP_013882813.1 or WP_013883058.1 or WP_013884747.1 or WP_013884780.1

10. Acyl-[acyl-carrier-protein] synthetase (n-C14:0), EC 6.2.1.20
   Acyl carrier protein + ATP + Tetradecanoate (n-C14:0) => AMP + Myristoyl-ACP (n-C14:0ACP) + Diphosphate  (cytosol)
   Genes: WP_041574839.1

11. 3-oxoacyl-[acyl-carrier-protein] synthase (n-C16:0), EC 2.3.1.86
   H+ + Malonyl-[acyl-carrier protein] + Myristoyl-ACP (n-C14:0ACP) => 3-Oxohexadecanoyl-[acyl-carrier protein] + Acyl carrier protein + CO2  (cytosol)
   Genes: WP_013883392.1

12. 3-oxoacyl-[acyl-carrier-protein] reductase (n-C16:0), EC 2.3.1.86
   3-Oxohexadecanoyl-[acyl-carrier protein] + H+ + NADPH <=> R-3-hydroxypalmitoyl-[acyl-carrier protein] + NADP+  (cytosol)
   Genes: WP_013882813.1 or WP_013883058.1 or WP_013884747.1 or WP_013884780.1

13. 3-hydroxyacyl-[acyl-carrier-protein] dehydratase (n-C16:0), EC 4.2.1.59
   R-3-hydroxypalmitoyl-[acyl-carrier protein] => H2O + Trans-Hexadec-2-enoyl-[acyl-carrier protein]  (cytosol)

14. Enoyl-[acyl-carrier-protein] reductase (NADH) (n-C16:0), EC 1.3.1.9
   H+ + NADH + Trans-Hexadec-2-enoyl-[acyl-carrier protein] => NAD+ + Palmitoyl-ACP (n-C16:0ACP)  (cytosol)

15. 3-oxoacyl-[acyl-carrier-protein] synthase (n-C18:0), EC 2.3.1.41
   H+ + Malonyl-[acyl-carrier protein] + Palmitoyl-ACP (n-C16:0ACP) => 3-Oxooctadecanoyl-[acyl-carrier protein] + Acyl carrier protein + CO2  (cytosol)
   Genes: WP_013883392.1

16. 3-oxoacyl-[acyl-carrier-protein] reductase (n-C18:0), EC 1.1.1.100
   3-Oxooctadecanoyl-[acyl-carrier protein] + H+ + NADPH <=> (R)-3-Hydroxyoctadecanoyl-[acyl-carrier protein] + NADP+  (cytosol)
   Genes: WP_013882813.1 or WP_013883058.1 or WP_013884747.1 or WP_013884780.1

17. 3-hydroxyacyl-[acyl-carrier-protein] dehydratase (n-C18:0), EC 4.2.1.61
   (R)-3-Hydroxyoctadecanoyl-[acyl-carrier protein] => H2O + Trans-octadec-2-enoyl-[acyl-carrier protein]  (cytosol)

18. Enoyl-[acyl-carrier-protein] reductase (NADH) (n-C18:0), EC 1.3.1.9
   H+ + NADH + Trans-octadec-2-enoyl-[acyl-carrier protein] => NAD+ + Octadecanoyl-ACP (n-C18:0ACP)  (cytosol)

19. Acyl-[acyl-carrier-protein] synthetase  (n-C14:1), EC 6.2.1.20
   Acyl carrier protein + ATP + Tetradecenoate (n-C14:1) => AMP + Diphosphate + Cis-tetradec-7-enoyl-[acyl-carrier protein] (n-C14:1)  (cytosol)
   Genes: WP_041574839.1

20. 3-oxoacyl-[acyl-carrier-protein] synthase (n-C16:1), EC 2.3.1.41
   H+ + Malonyl-[acyl-carrier protein] + Cis-tetradec-7-enoyl-[acyl-carrier protein] (n-C14:1) => 3-oxo-cis-palm-9-eoyl-[acyl-carrier protein] + Acyl carrier protein + CO2  (cytosol)
   Genes: WP_013883392.1

21. 3-oxoacyl-[acyl-carrier-protein] reductase (n-C16:1), EC 1.1.1.100
   3-oxo-cis-palm-9-eoyl-[acyl-carrier protein] + H+ + NADPH => (R)-3-hydroxy-cis-palm-9-eoyl-[acyl-carrier protein] + NADP+  (cytosol)
   Genes: WP_013882813.1 or WP_013883058.1 or WP_013884747.1 or WP_013884780.1

22. 3-hydroxyacyl-[acyl-carrier-protein] dehydratase (n-C16:1), EC 4.2.1.61
   (R)-3-hydroxy-cis-palm-9-eoyl-[acyl-carrier protein] => H2O + Trans-3-cis-9-palmitoleoyl-[acyl-carrier protein]  (cytosol)

23. Enoyl-[acyl-carrier-protein] reductase (NADPH) (n-C16:1), EC 1.3.1.10
   H+ + NADPH + Trans-3-cis-9-palmitoleoyl-[acyl-carrier protein] => Cis-hexadec-9-enoyl-[acyl-carrier protein] (n-C16:1) + NADP+  (cytosol)

24. 3-oxoacyl-[acyl-carrier-protein] synthase (n-C18:1), EC 2.3.1.179
   H+ + Cis-hexadec-9-enoyl-[acyl-carrier protein] (n-C16:1) + Malonyl-[acyl-carrier protein] => 3-oxo-cis-vacc-11-enoyl-[acyl-carrier protein] + Acyl carrier protein + CO2  (cytosol)
   Genes: WP_013883392.1

25. 3-oxoacyl-[acyl-carrier-protein] reductase (n-C18:1), EC 1.1.1.100
   3-oxo-cis-vacc-11-enoyl-[acyl-carrier protein] + H+ + NADPH => (R)-3-hydroxy-cis-vacc-11-enoyl-[acyl-carrier protein] + NADP+  (cytosol)
   Genes: WP_013882813.1 or WP_013883058.1 or WP_013884747.1 or WP_013884780.1

26. 3-hydroxyacyl-[acyl-carrier-protein] dehydratase (n-C18:1), EC 4.2.1.61
   (R)-3-hydroxy-cis-vacc-11-enoyl-[acyl-carrier protein] => H2O + Trans-3-cis-11-vacceoyl-[acyl-carrier protein]  (cytosol)

27. Enoyl-[acyl-carrier-protein] reductase (NADH) (n-C18:1), EC 1.3.1.9
   H+ + NADH + Trans-3-cis-11-vacceoyl-[acyl-carrier protein] => NAD+ + Cis-octadec-11-enoyl-[acyl-carrier protein] (n-C18:1)  (cytosol)

28. Acyl-[acyl-carrier-protein] synthetase  (n-C16:0), EC 6.2.1.20
   Acyl carrier protein + ATP + Hexadecanoate (n-C16:0) => AMP + Palmitoyl-ACP (n-C16:0ACP) + Diphosphate  (cytosol)
   Genes: WP_041574839.1

29. Acyl-[acyl-carrier-protein] synthetase  (n-C16:1)
   Acyl carrier protein + ATP + Hexadecenoate (n-C16:1) => AMP + Cis-hexadec-9-enoyl-[acyl-carrier protein] (n-C16:1) + Diphosphate  (cytosol)
   Genes: WP_041574839.1

30. Acyl-[acyl-carrier-protein] synthetase  (n-C18:1)
   Acyl carrier protein + ATP + Octadecenoate (n-C18:1) => AMP + Cis-octadec-11-enoyl-[acyl-carrier protein] (n-C18:1) + Diphosphate  (cytosol)
   Genes: WP_041574839.1

31. Acyl-[acyl-carrier-protein] synthetase  (n-C18:0), EC 6.2.1.20
   Acyl carrier protein + ATP + Octadecanoate (n-C18:0) => AMP + Octadecanoyl-ACP (n-C18:0ACP) + Diphosphate  (cytosol)
   Genes: WP_041574839.1

32. Acyl-[acyl-carrier-protein] synthetase  (n-C12:0), EC 6.2.1.
   Acyl carrier protein + ATP + Dodecanoate (n-C12:0) => AMP + Dodecanoyl-ACP (n-C12:0ACP) + Diphosphate  (cytosol)
   Genes: WP_041574839.1

33. 3-oxoacyl-[acyl-carrier-protein] synthase (n-C14:0), EC 2.3.1.86
   Dodecanoyl-ACP (n-C12:0ACP) + H+ + Malonyl-[acyl-carrier protein] => 3-Oxotetradecanoyl-[acyl-carrier protein] + Acyl carrier protein + CO2  (cytosol)
   Genes: WP_013883392.1

34. 3-oxoacyl-[acyl-carrier-protein] reductase (n-C14:0), EC 2.3.1.86
   3-Oxotetradecanoyl-[acyl-carrier protein] + H+ + NADPH <=> (R)-3-Hydroxytetradecanoyl-[acyl-carrier protein] + NADP+  (cytosol)
   Genes: WP_013882813.1 or WP_013883058.1 or WP_013884747.1 or WP_013884780.1

35. Acyl-[acyl-carrier-protein] synthetase  (n-C10:0), EC 6.2.1.20
   Acyl carrier protein + ATP + Decanoate (n-C10:0) => AMP + Decanoyl-ACP (n-C10:0ACP) + Diphosphate  (cytosol)
   Genes: WP_041574839.1

36. 3-oxoacyl-[acyl-carrier-protein] synthase (n-C12:0), EC 2.3.1.86
   Decanoyl-ACP (n-C10:0ACP) + H+ + Malonyl-[acyl-carrier protein] => 3-Oxododecanoyl-[acyl-carrier protein] + Acyl carrier protein + CO2  (cytosol)
   Genes: WP_013883392.1

37. 3-oxoacyl-[acyl-carrier-protein] reductase (n-C12:0), EC 2.3.1.86
   3-Oxododecanoyl-[acyl-carrier protein] + H+ + NADPH <=> (R)-3-Hydroxydodecanoyl-[acyl-carrier protein] + NADP+  (cytosol)
   Genes: WP_013882813.1 or WP_013883058.1 or WP_013884747.1 or WP_013884780.1

38. Acyl-[acyl-carrier-protein] synthetase  (n-C8:0), EC 6.2.1.
   Acyl carrier protein + ATP + Octanoate (n-C8:0) => AMP + Octanoyl-ACP (n-C8:0ACP) + Diphosphate  (cytosol)
   Genes: WP_041574839.1

39. 3-oxoacyl-[acyl-carrier-protein] synthase (n-C10:0), EC 2.3.1.86
   H+ + Malonyl-[acyl-carrier protein] + Octanoyl-ACP (n-C8:0ACP) => 3-Oxodecanoyl-[acyl-carrier protein] + Acyl carrier protein + CO2  (cytosol)
   Genes: WP_013883392.1

40. 3-oxoacyl-[acyl-carrier-protein] reductase (n-C10:0), EC 2.3.1.86
   3-Oxodecanoyl-[acyl-carrier protein] + H+ + NADPH <=> (R)-3-Hydroxydecanoyl-[acyl-carrier protein] + NADP+  (cytosol)
   Genes: WP_013882813.1 or WP_013883058.1 or WP_013884747.1 or WP_013884780.1

41. 3-hydroxyacyl-[acyl-carrier-protein] dehydratase (n-C10:0), EC 4.2.1.59
   (R)-3-Hydroxydecanoyl-[acyl-carrier protein] => H2O + Trans-Dec-2-enoyl-[acyl-carrier protein]  (cytosol)

42. Trans-2-decenoyl-ACP isomerase
   Trans-Dec-2-enoyl-[acyl-carrier protein] <=> Cis-dec-3-enoyl-[acyl-carrier protein] (n-C10:1)  (cytosol)

43. 3-oxoacyl-[acyl-carrier-protein] synthase (n-C12:1), EC 2.3.1.41
   Cis-dec-3-enoyl-[acyl-carrier protein] (n-C10:1) + H+ + Malonyl-[acyl-carrier protein] => 3-oxo-cis-dodec-5-enoyl-[acyl-carrier protein] + Acyl carrier protein + CO2  (cytosol)
   Genes: WP_013883392.1

44. 3-oxoacyl-[acyl-carrier-protein] reductase (n-C12:1), EC 1.1.1.100
   3-oxo-cis-dodec-5-enoyl-[acyl-carrier protein] + H+ + NADPH => (R)-3-hydroxy-cis-dodec-5-enoyl-[acyl-carrier protein] + NADP+  (cytosol)
   Genes: WP_013882813.1 or WP_013883058.1 or WP_013884747.1 or WP_013884780.1

45. 3-hydroxyacyl-[acyl-carrier-protein] dehydratase (n-C12:1), EC 4.2.1.61
   (R)-3-hydroxy-cis-dodec-5-enoyl-[acyl-carrier protein] => H2O + Trans-3-cis-5-dodecenoyl-[acyl-carrier protein]  (cytosol)

46. Enoyl-[acyl-carrier-protein] reductase (NADH) (n-C12:1), EC 1.3.1.9
   H+ + NADH + Trans-3-cis-5-dodecenoyl-[acyl-carrier protein] => Cis-dodec-5-enoyl-[acyl-carrier protein] (n-C12:1) + NAD+  (cytosol)

47. 3-oxoacyl-[acyl-carrier-protein] synthase (n-C14:1), EC 2.3.1.41
   Cis-dodec-5-enoyl-[acyl-carrier protein] (n-C12:1) + H+ + Malonyl-[acyl-carrier protein] => 3-oxo-cis-myristol-7-eoyl-[acyl-carrier protein] + Acyl carrier protein + CO2  (cytosol)
   Genes: WP_013883392.1

48. 3-oxoacyl-[acyl-carrier-protein] reductase (n-C14:1), EC 1.1.1.100
   3-oxo-cis-myristol-7-eoyl-[acyl-carrier protein] + H+ + NADPH => (R)-3-hydroxy-cis-myristol-7-eoyl-[acyl-carrier protein] + NADP+  (cytosol)
   Genes: WP_013882813.1 or WP_013883058.1 or WP_013884747.1 or WP_013884780.1

49. 3-hydroxyacyl-[acyl-carrier-protein] dehydratase (n-C14:1), EC 4.2.1.61
   (R)-3-hydroxy-cis-myristol-7-eoyl-[acyl-carrier protein] => H2O + Trans-3-cis-7-myristoleoyl-[acyl-carrier protein]  (cytosol)

50. Enoyl-[acyl-carrier-protein] reductase (NADH) (n-C14:1), EC 1.3.1.9
   H+ + NADH + Trans-3-cis-7-myristoleoyl-[acyl-carrier protein] => NAD+ + Cis-tetradec-7-enoyl-[acyl-carrier protein] (n-C14:1)  (cytosol)

51. D-alanine-D-alanine ligase (reversible), EC 6.3.2.4
   2 D-Alanine + ATP <=> ADP + D-Alanyl-D-alanine + H+ + Phosphate  (cytosol)
   Genes: WP_013883192.1 or WP_013885202.1

52. UDP-N-acetylmuramoyl-L-alanyl-D-glutamyl-meso-2,6-diaminopimeloyl-D-alanyl-D-alanine synthetase, EC 6.3.2.10
   D-Alanyl-D-alanine + ATP + UDP-N-acetylmuramoyl-L-alanyl-D-gamma-glutamyl-meso-2,6-diaminopimelate => ADP + H+ + Phosphate + UDP-N-acetylmuramoyl-L-alanyl-D-glutamyl-meso-2,6-diaminopimeloyl-D-alanyl-D-alanine  (cytosol)
   Genes: WP_013884017.1

53. Phospho-N-acetylmuramoyl-pentapeptide-transferase (meso-2,6-diaminopimelate), EC 2.7.8.13
   Undecaprenyl phosphate + UDP-N-acetylmuramoyl-L-alanyl-D-glutamyl-meso-2,6-diaminopimeloyl-D-alanyl-D-alanine => Undecaprenyl-diphospho-N-acetylmuramoyl-L-alanyl-D-glutamyl-meso-2,6-diaminopimeloyl-D-alanyl-D-alanine + UMP  (cytosol)
   Genes: WP_013884016.1

54. UDP-N-acetylglucosamine-N-acetylmuramyl-(pentapeptide)pyrophosphoryl-undecaprenol N-acetylglucosamine transferase, EC 2.4.1.227
   UDP-N-acetyl-D-glucosamine + Undecaprenyl-diphospho-N-acetylmuramoyl-L-alanyl-D-glutamyl-meso-2,6-diaminopimeloyl-D-alanyl-D-alanine => H+ + Undecaprenyl-diphospho-N-acetylmuramoyl-(N-acetylglucosamine)-L-ala-D-glu-meso-2,6-diaminopimeloyl-D-ala-D-ala + UDP  (cytosol)

55. PBP substrate translocator
   Undecaprenyl-diphospho-N-acetylmuramoyl-(N-acetylglucosamine)-L-ala-D-glu-meso-2,6-diaminopimeloyl-D-ala-D-ala [cytosol] <=> Undecaprenyl-diphospho-N-acetylmuramoyl-(N-acetylglucosamine)-L-ala-D-glu-meso-2,6-diaminopimeloyl-D-ala-D-ala [extracellular space]
   Genes: WP_013883735.1

56. Murein polymerizing transglycosylase 2 (three linked units)
   Two linked disacharide pentapeptide murein units (uncrosslinked, middle of chain) + Undecaprenyl-diphospho-N-acetylmuramoyl-(N-acetylglucosamine)-L-ala-D-glu-meso-2,6-diaminopimeloyl-D-ala-D-ala => H+ + Three linked disacharide pentapeptide murein units (uncrosslinked, middle of chain) + Undecaprenyl diphosphate  (extracellular space)
   Genes: WP_013884853.1

57. Murein crosslinking transpeptidase 1A:(A2pm->D-ala) (periplasm)
   Three linked disacharide pentapeptide murein units (uncrosslinked, middle of chain) => 2 D-Alanine + Three disacharide linked murein units (pentapeptide crosslinked tetrapeptide (A2pm->D-ala) tetrapeptide corsslinked tetrapeptide (A2pm->D-ala)) (middle of chain)  (extracellular space)
   Genes: WP_013884853.1

58. Murein polymerizing transglycosylase
   2 Undecaprenyl-diphospho-N-acetylmuramoyl-(N-acetylglucosamine)-L-ala-D-glu-meso-2,6-diaminopimeloyl-D-ala-D-ala => 2 H+ + Two linked disacharide pentapeptide murein units (uncrosslinked, middle of chain) + 2 Undecaprenyl diphosphate  (extracellular space)
   Genes: WP_013884853.1

59. Murein crosslinking transpeptidase 1A:(A2pm->D-ala) (periplasm)
   Two linked disacharide pentapeptide murein units (uncrosslinked, middle of chain) => D-Alanine + Two disacharide linked murein units, pentapeptide crosslinked tetrapeptide (A2pm->D-ala) (middle of chain)  (extracellular space)
   Genes: WP_013884853.1

60. Murein crosslinking transpeptidase 1B:(A2pm->A2pm) (periplasm)
   Two linked disacharide pentapeptide murein units (uncrosslinked, middle of chain) => D-Alanyl-D-alanine + Two disacharide linked murein units, pentapeptide corsslinked tripeptide (A2pm->A2pm) (middle of chain)  (extracellular space)
   Genes: WP_013884853.1

61. Fatty-acid-CoA ligase (decanoate transport via vectoral Co-A coupling)
   ATP [cytosol] + CoA [cytosol] + Decanoate (n-C10:0) [periplasm] + H+ [periplasm] => AMP [cytosol] + Decanoyl-CoA (n-C10:0CoA) [cytosol] + H+ [cytosol] + Diphosphate [cytosol]
   Genes: WP_013885070.1

62. Fatty-acid-CoA thioesterase (decanoate), EC 3.1.2.2
   Decanoyl-CoA (n-C10:0CoA) + H2O => CoA + Decanoate (n-C10:0) + H+  (cytosol)
   Genes: WP_013884226.1

63. Fatty-acid-CoA ligase (dodecanoate transport via vectoral Co-A coupling)
   ATP [cytosol] + CoA [cytosol] + Dodecanoate (n-C12:0) [periplasm] + H+ [periplasm] => AMP [cytosol] + Dodecanoyl-CoA (n-C12:0CoA) [cytosol] + H+ [cytosol] + Diphosphate [cytosol]
   Genes: WP_013885070.1

64. Fatty-acid-CoA thioesterase (dodecanoate), EC 3.1.2.2
   Dodecanoyl-CoA (n-C12:0CoA) + H2O => CoA + Dodecanoate (n-C12:0) + H+  (cytosol)
   Genes: WP_013884226.1

65. Fatty-acid-CoA ligase (tetradecanoate transport via vectoral Co-A coupling)
   ATP [cytosol] + CoA [cytosol] + H+ [periplasm] + Tetradecanoate (n-C14:0) [periplasm] => AMP [cytosol] + H+ [cytosol] + Diphosphate [cytosol] + Tetradecanoyl-CoA (n-C14:0CoA) [cytosol]
   Genes: WP_013885070.1

66. Fatty-acid-CoA thioesterase (tetradecanoate), EC 3.1.2.2
   H2O + Tetradecanoyl-CoA (n-C14:0CoA) => CoA + H+ + Tetradecanoate (n-C14:0)  (cytosol)
   Genes: WP_013884226.1

67. Fatty-acid-CoA ligase (tetradecenoate transport via vectoral Co-A coupling)
   ATP [cytosol] + CoA [cytosol] + H+ [periplasm] + Tetradecenoate (n-C14:1) [periplasm] => AMP [cytosol] + H+ [cytosol] + Diphosphate [cytosol] + Tetradecenoyl-CoA (n-C14:1CoA) [cytosol]
   Genes: WP_013885070.1

68. Fatty-acid-CoA thioesterase (tetradecenoate)
   H2O + Tetradecenoyl-CoA (n-C14:1CoA) => CoA + H+ + Tetradecenoate (n-C14:1)  (cytosol)
   Genes: WP_013884226.1

69. Fatty-acid-CoA ligase (hexadecanoate transport via vectoral Co-A coupling)
   ATP [cytosol] + CoA [cytosol] + H+ [periplasm] + Hexadecanoate (n-C16:0) [periplasm] => AMP [cytosol] + H+ [cytosol] + Palmitoyl-CoA (n-C16:0CoA) [cytosol] + Diphosphate [cytosol]
   Genes: WP_013885070.1

70. Fatty-acid-CoA thioesterase (hexadecanoate), EC 3.1.2.22
   H2O + Palmitoyl-CoA (n-C16:0CoA) => CoA + H+ + Hexadecanoate (n-C16:0)  (cytosol)
   Genes: WP_013884226.1

71. Fatty-acid-CoA ligase (hexadecenoate transport via vectoral Co-A coupling)
   ATP [cytosol] + CoA [cytosol] + H+ [periplasm] + Hexadecenoate (n-C16:1) [periplasm] => AMP [cytosol] + H+ [cytosol] + Hexadecenoyl-CoA (n-C16:1CoA) [cytosol] + Diphosphate [cytosol]
   Genes: WP_013885070.1

72. Fatty-acid-CoA thioesterase (hexadecenoate)
   H2O + Hexadecenoyl-CoA (n-C16:1CoA) => CoA + H+ + Hexadecenoate (n-C16:1)  (cytosol)
   Genes: WP_013884226.1

73. Fatty-acid-CoA ligase (octadecanoate transport via vectoral Co-A coupling)
   ATP [cytosol] + CoA [cytosol] + H+ [periplasm] + Octadecanoate (n-C18:0) [periplasm] => AMP [cytosol] + H+ [cytosol] + Diphosphate [cytosol] + Stearoyl-CoA (n-C18:0CoA) [cytosol]
   Genes: WP_013885070.1

74. Fatty-acid-CoA thioesterase (octadecanoate), EC 3.1.2.2
   H2O + Stearoyl-CoA (n-C18:0CoA) => CoA + H+ + Octadecanoate (n-C18:0)  (cytosol)
   Genes: WP_013884226.1

75. Fatty-acid-CoA ligase (octadecenoate transport via vectoral Co-A coupling)
   ATP [cytosol] + CoA [cytosol] + H+ [periplasm] + Octadecenoate (n-C18:1) [periplasm] => AMP [cytosol] + H+ [cytosol] + Octadecenoyl-CoA (n-C18:1CoA) [cytosol] + Diphosphate [cytosol]
   Genes: WP_013885070.1

76. Fatty-acid-CoA thioesterase (octadecenoate)
   H2O + Octadecenoyl-CoA (n-C18:1CoA) => CoA + H+ + Octadecenoate (n-C18:1)  (cytosol)
   Genes: WP_013884226.1

77. Fatty-acid-CoA ligase (hexanoate transport via vectoral Co-A coupling)
   ATP [cytosol] + CoA [cytosol] + H+ [periplasm] + Hexanoate (n-C6:0) [periplasm] => AMP [cytosol] + H+ [cytosol] + Hexanoyl-CoA (n-C6:0CoA) [cytosol] + Diphosphate [cytosol]
   Genes: WP_013885070.1

78. Fatty-acid-CoA thioesterase (hexanoate)
   H2O + Hexanoyl-CoA (n-C6:0CoA) => CoA + H+ + Hexanoate (n-C6:0)  (cytosol)
   Genes: WP_013884226.1

79. Fatty-acid-CoA ligase (octanoate transport via vectoral Co-A coupling)
   ATP [cytosol] + CoA [cytosol] + H+ [periplasm] + Octanoate (n-C8:0) [periplasm] => AMP [cytosol] + H+ [cytosol] + Octanoyl-CoA (n-C8:0CoA) [cytosol] + Diphosphate [cytosol]
   Genes: WP_013885070.1

80. Fatty-acid-CoA thioesterase (octanoate)
   H2O + Octanoyl-CoA (n-C8:0CoA) => CoA + H+ + Octanoate (n-C8:0)  (cytosol)
   Genes: WP_013884226.1

81. Glucosamine-1-phosphate N-acetyltransferase, EC 2.3.1.157
   Acetyl-CoA + D-Glucosamine 1-phosphate => N-Acetyl-D-glucosamine 1-phosphate + CoA + H+  (cytosol)
   Genes: WP_013882639.1

82. UDP-N-acetylglucosamine diphosphorylase, EC 2.7.7.23
   N-Acetyl-D-glucosamine 1-phosphate + H+ + UTP => Diphosphate + UDP-N-acetyl-D-glucosamine  (cytosol)
   Genes: WP_013882639.1

83. UDP-N-acetylglucosamine 1-carboxyvinyltransferase, EC 2.5.1.7
   Phosphoenolpyruvate + UDP-N-acetyl-D-glucosamine => Phosphate + UDP-N-acetyl-3-O-(1-carboxyvinyl)-D-glucosamine  (cytosol)
   Genes: WP_013883188.1

84. UDP-N-acetylenolpyruvoylglucosamine reductase, EC 1.3.1.98
   H+ + NADPH + UDP-N-acetyl-3-O-(1-carboxyvinyl)-D-glucosamine => NADP+ + UDP-N-acetylmuramate  (cytosol)
   Genes: WP_013882820.1

85. UDP-N-acetylmuramoyl-L-alanine synthetase, EC 6.3.2.8
   L-Alanine + ATP + UDP-N-acetylmuramate => ADP + H+ + Phosphate + UDP-N-acetylmuramoyl-L-alanine  (cytosol)
   Genes: WP_013884013.1

86. UDP-N-acetylmuramoyl-L-alanyl-D-glutamate synthetase, EC 6.3.2.9
   ATP + D-Glutamate + UDP-N-acetylmuramoyl-L-alanine => ADP + H+ + Phosphate + UDP-N-acetylmuramoyl-L-alanyl-D-glutamate  (cytosol)
   Genes: WP_013884015.1

87. UDP-N-acetylmuramoyl-L-alanyl-D-glutamyl-meso-2,6-diaminopimelate synthetase, EC 6.3.2.13
   Meso-2,6-Diaminoheptanedioate + ATP + UDP-N-acetylmuramoyl-L-alanyl-D-glutamate => ADP + H+ + Phosphate + UDP-N-acetylmuramoyl-L-alanyl-D-gamma-glutamyl-meso-2,6-diaminopimelate  (cytosol)
   Genes: WP_013884018.1

88. UTP-glucose-1-phosphate uridylyltransferase (irreversible), EC 2.7.7.9
   D-Glucose 1-phosphate + H+ + UTP => Diphosphate + UDPglucose  (cytosol)
   Genes: WP_013882609.1

89. UDPglucose 6-dehydrogenase, EC 1.1.1.22
   H2O + 2 NAD+ + UDPglucose => 3 H+ + 2 NADH + UDP-D-glucuronate  (cytosol)
   Genes: WP_013882542.1 or WP_013883142.1

90. Glutamine-fructose-6-phosphate transaminase, EC 2.6.1.16
   D-Fructose 6-phosphate + L-Glutamine => D-Glucosamine 6-phosphate + L-Glutamate  (cytosol)
   Genes: WP_013882900.1

91. Phosphoglucosamine mutase, EC 5.4.2.10
   D-Glucosamine 1-phosphate <=> D-Glucosamine 6-phosphate  (cytosol)
   Genes: WP_013882228.1 or WP_013882896.1

92. Glutamate racemase, EC 5.1.1.3
   D-Glutamate <=> L-Glutamate  (cytosol)
   Genes: WP_013884251.1

93. Myo-inositol 1-phosphatase, EC 3.1.3.25
   H2O + 1D-myo-Inositol 1-phosphate => Myo-Inositol + Phosphate  (cytosol)
   Genes: WP_013883494.1

94. Undecaprenyl-diphosphatase
   H2O + Undecaprenyl diphosphate => H+ + Phosphate + Undecaprenyl phosphate  (cytosol)
   Genes: WP_013883875.1

95. GDP-mannose phyrophosphatase, EC 3.6.1.21
   GDP-D-mannose + H2O => GMP + 2 H+ + D-Mannose 1-phosphate  (cytosol)

96. Mannose-1-phosphate guanylyltransferase (GDP), EC 2.7.7.22
   GDP + H+ + D-Mannose 1-phosphate => GDP-D-mannose + Phosphate  (cytosol)
   Genes: WP_013884538.1

Genes: WP_013882813.1, WP_013883058.1, WP_013884747.1, WP_013884780.1, WP_013883392.1, WP_041574839.1, WP_013883192.1, WP_013885202.1, WP_013884226.1, WP_013885070.1, WP_013882639.1, WP_013882609.1, WP_013882900.1, WP_013884251.1, WP_013884538.1, WP_013884853.1, WP_013883494.1, WP_013884016.1, WP_013882228.1, WP_013882896.1, WP_013884018.1, WP_013883735.1, WP_013883188.1, WP_013884015.1, WP_013884013.1, WP_013882820.1, WP_013883875.1, WP_013882542.1, WP_013883142.1, WP_013884017.1